MapMan bin: Protein homeostasis > ubiquitin-proteasome system > 26S proteasome > 20S core particle > alpha-type components > component alpha type-6
Species: Zea mays
Database: MapMan bin assignment (MapMan store resource 537)
Identifier: 19.2.5.1.1.6
Parent bin: Protein homeostasis > ubiquitin-proteasome system > 26S proteasome > 20S core particle > alpha-type components

Genes assigned to this bin (1):
- LOC100282706 (proteasome subunit alpha type 1)
